# CCDC126
Organism: Homo sapiens

Predicted complexes listed under this subunit:
1. CCDC126, MFF [hu.MAP3]
2. GPM6A, CCDC126 [hu.MAP]
3. SPATA19, CCDC126, MFF [hu.MAP2]
4. GPM6A, MGAT5, CCDC126, ARMC1 [hu.MAP]
5. AQP9, SPATA19, CCDC126, MFF [hu.MAP3]
6. GPM6A, SPATA19, CCDC126, MFF [hu.MAP2]
7. ASB14, AQP9, SPATA19, CCDC126, MFF [hu.MAP3]
8. GPM6A, MGAT5, SPATA19, FITM2, CCDC126, MFF [hu.MAP2]